L-phenylalanine biosynthesis in Pilimelia anulata

Class: Amino-acid biosynthesis. Proteins placed by automatic annotation (unreviewed entries).

Sub-pathway: phenylpyruvate from prephenate
Step 1 of 1: prephenate dehydratase (EC 4.2.1.51). Genes: pheA (GCM10010123_43750, A0A8J3FDA9)
  prephenate + H(+) = 3-phenylpyruvate + CO2 + H2O [RHEA:21648]
